LOC104213767 targets
Nicotiana sylvestris, PlantRegMap

Genes with the motif in their promoter (543):
LOC104210074 LOC104210197 LOC104210337 LOC104210341 LOC104210366 LOC104210658 LOC104210676 LOC104210696 LOC104210886 LOC104211180 LOC104211198 LOC104211333 LOC104211335 LOC104211359 LOC104211426 LOC104211688 LOC104211733 LOC104211776 LOC104211782 LOC104212050 LOC104212100 LOC104212168 LOC104212278 LOC104212484 LOC104212531
LOC104212735 LOC104212754 LOC104213013 LOC104213038 LOC104213039 LOC104213114 LOC104213206 LOC104213275 LOC104213327 LOC104213358 LOC104213419 LOC104213460 LOC104213470 LOC104213471 LOC104213478 LOC104213534 LOC104213694 LOC104213696 LOC104213748 LOC104213887 LOC104214058 LOC104214071 LOC104214136 LOC104214471 LOC104214504
LOC104214617 LOC104214730 LOC104214755 LOC104214848 LOC104214860 LOC104214914 LOC104214940 LOC104215160 LOC104215281 LOC104215426 LOC104215668 LOC104215745 LOC104215772 LOC104215866 LOC104215910 LOC104215940 LOC104216124 LOC104216125 LOC104216127 LOC104216178 LOC104216229 LOC104216347 LOC104216451 LOC104216459 LOC104216627
LOC104216704 LOC104216706 LOC104216708 LOC104216726 LOC104216776 LOC104216790 LOC104216854 LOC104216932 LOC104216951 LOC104217034 LOC104217036 LOC104217167 LOC104217170 LOC104217179 LOC104217182 LOC104217207 LOC104217319 LOC104217565 LOC104217668 LOC104217749 LOC104217784 LOC104217950 LOC104218065 LOC104218131 LOC104218191
LOC104218297 LOC104218383 LOC104218388 LOC104218514 LOC104218533 LOC104218560 LOC104218569 LOC104218636 LOC104218717 LOC104218739 LOC104218850 LOC104219136 LOC104219162 LOC104219169 LOC104219331 LOC104219390 LOC104219434 LOC104219457 LOC104219523 LOC104219706 LOC104219802 LOC104219820 LOC104219872 LOC104219874 LOC104219946
LOC104220015 LOC104220022 LOC104220140 LOC104220458 LOC104220464 LOC104220627 LOC104220683 LOC104220761 LOC104220792 LOC104220865 LOC104220914 LOC104221002 LOC104221040 LOC104221416 LOC104221441 LOC104221713 LOC104222009 LOC104222116 LOC104222196 LOC104222214 LOC104222320 LOC104222347 LOC104222444 LOC104222785 LOC104222809
LOC104222939 LOC104223115 LOC104223414 LOC104223481 LOC104223588 LOC104223600 LOC104223601 LOC104223709 LOC104223750 LOC104223870 LOC104224052 LOC104224121 LOC104224217 LOC104224322 LOC104224333 LOC104224430 LOC104224440 LOC104224563 LOC104224787 LOC104224816 LOC104224818 LOC104224846 LOC104224909 LOC104225085 LOC104225110
LOC104225151 LOC104225182 LOC104225206 LOC104225272 LOC104225347 LOC104225402 LOC104225446 LOC104225633 LOC104225731 LOC104225954 LOC104225967 LOC104225970 LOC104226073 LOC104226160 LOC104226185 LOC104226214 LOC104226219 LOC104226279 LOC104226371 LOC104226403 LOC104226432 LOC104226477 LOC104226502 LOC104226510 LOC104226532
LOC104226621 LOC104226714 LOC104226764 LOC104226791 LOC104226860 LOC104226866 LOC104226944 LOC104226951 LOC104227008 LOC104227012 LOC104227133 LOC104227494 LOC104227517 LOC104227626 LOC104227898 LOC104228059 LOC104228169 LOC104228183 LOC104228240 LOC104228368 LOC104228430 LOC104228520 LOC104228775 LOC104228824 LOC104228835
LOC104228868 LOC104228873 LOC104228889 LOC104228893 LOC104228914 LOC104228919 LOC104228932 LOC104229075 LOC104229188 LOC104229242 LOC104229262 LOC104229270 LOC104229323 LOC104229360 LOC104229747 LOC104229834 LOC104229876 LOC104230008 LOC104230023 LOC104230041 LOC104230237 LOC104230262 LOC104230318 LOC104230323 LOC104230359
LOC104230381 LOC104230404 LOC104230427 LOC104230556 LOC104230660 LOC104230669 LOC104230743 LOC104230994 LOC104231034 LOC104231059 LOC104231076 LOC104231116 LOC104231126 LOC104231137 LOC104231288 LOC104231337 LOC104231372 LOC104231402 LOC104231452 LOC104231586 LOC104231614 LOC104231625 LOC104231654 LOC104231704 LOC104231721
LOC104231722 LOC104231827 LOC104231937 LOC104231994 LOC104232000 LOC104232014 LOC104232020 LOC104232047 LOC104232136 LOC104232166 LOC104232206 LOC104232258 LOC104232370 LOC104232483 LOC104232539 LOC104232551 LOC104232553 LOC104232576 LOC104232675 LOC104232864 LOC104232908 LOC104232958 LOC104232996 LOC104233123 LOC104233151
LOC104233197 LOC104233370 LOC104233494 LOC104233570 LOC104233637 LOC104233906 LOC104233934 LOC104234070 LOC104234300 LOC104234425 LOC104234431 LOC104234484 LOC104234527 LOC104234685 LOC104234800 LOC104234832 LOC104234847 LOC104234882 LOC104234899 LOC104234919 LOC104234998 LOC104235024 LOC104235060 LOC104235199 LOC104235261
LOC104235265 LOC104235288 LOC104235290 LOC104235412 LOC104235420 LOC104235491 LOC104235617 LOC104235725 LOC104235952 LOC104236045 LOC104236050 LOC104236129 LOC104236257 LOC104236380 LOC104236408 LOC104236438 LOC104236439 LOC104236481 LOC104236551 LOC104236560 LOC104236639 LOC104236751 LOC104236861 LOC104237072 LOC104237075
LOC104237099 LOC104237115 LOC104237169 LOC104237302 LOC104237365 LOC104237397 LOC104237520 LOC104237533 LOC104237705 LOC104237767 LOC104237840 LOC104237990 LOC104238006 LOC104238055 LOC104238063 LOC104238113 LOC104238282 LOC104238326 LOC104238451 LOC104238502 LOC104238690 LOC104238765 LOC104238811 LOC104238938 LOC104239062
LOC104239169 LOC104239170 LOC104239297 LOC104239301 LOC104239385 LOC104239443 LOC104239518 LOC104239529 LOC104239539 LOC104239564 LOC104239605 LOC104239607 LOC104239785 LOC104239789 LOC104239846 LOC104239976 LOC104239999 LOC104240139 LOC104240260 LOC104240396 LOC104240569 LOC104240611 LOC104240619 LOC104240658 LOC104240680
LOC104240727 LOC104240784 LOC104240860 LOC104240909 LOC104240939 LOC104241001 LOC104241226 LOC104241330 LOC104241390 LOC104241418 LOC104241428 LOC104241468 LOC104241484 LOC104241630 LOC104241962 LOC104242015 LOC104242090 LOC104242105 LOC104242119 LOC104242348 LOC104242372 LOC104242388 LOC104242474 LOC104242508 LOC104242585
LOC104242597 LOC104242926 LOC104243029 LOC104243043 LOC104243064 LOC104243149 LOC104243235 LOC104243313 LOC104243474 LOC104243492 LOC104243664 LOC104243671 LOC104243885 LOC104243982 LOC104244067 LOC104244081 LOC104244256 LOC104244364 LOC104244367 LOC104244391 LOC104244483 LOC104244649 LOC104244688 LOC104244696 LOC104244707
LOC104244776 LOC104244793 LOC104244857 LOC104244933 LOC104244943 LOC104244955 LOC104245037 LOC104245153 LOC104245293 LOC104245636 LOC104245753 LOC104245754 LOC104245767 LOC104245856 LOC104245897 LOC104245942 LOC104245947 LOC104245988 LOC104246090 LOC104246124 LOC104246195 LOC104246232 LOC104246341 LOC104246374 LOC104246393
LOC104246398 LOC104246427 LOC104246561 LOC104246629 LOC104246681 LOC104246739 LOC104246825 LOC104247031 LOC104247072 LOC104247103 LOC104247123 LOC104247145 LOC104247239 LOC104247249 LOC104247260 LOC104247327 LOC104247333 LOC104247495 LOC104247523 LOC104247582 LOC104247584 LOC104247597 LOC104247726 LOC104247728 LOC104247818
LOC104247861 LOC104247992 LOC104248065 LOC104248151 LOC104248251 LOC104248365 LOC104248403 LOC104248520 LOC104248707 LOC104248738 LOC104248743 LOC104248750 LOC104248888 LOC104249017 LOC104249036 LOC104249097 LOC104249149 LOC104249186 LOC104249282 LOC104249307 LOC104249396 LOC104249406 LOC104249464 LOC104249505 LOC104249719
LOC104249804 LOC104249806 LOC104249866 LOC104249873 LOC104249883 LOC104249919 LOC104250030 LOC104250032 ndhD TRNAA-AGC TRNAD-GUC TRNAF-GAA TRNAN-GUU TRNAP-CGG TRNAR-UCU TRNAT-CGU TRNAV-UAC TRNAY-GUA
